L-threonine biosynthesis in Frankia canadensis

Class: Amino-acid biosynthesis. Proteins placed by automatic annotation (unreviewed entries).

Sub-pathway: L-threonine from L-aspartate
Step 1 of 5: aspartate kinase (EC 2.7.2.4). Genes: ask (FRACA_250006, A0A2I2KRY6)
  L-aspartate + ATP = 4-phospho-L-aspartate + ADP [RHEA:23776]
Step 2 of 5: aspartate-semialdehyde dehydrogenase (EC 1.2.1.11). Genes: asd (FRACA_250007, A0A2I2KS01)
  L-aspartate 4-semialdehyde + phosphate + NADP(+) = 4-phospho-L-aspartate + NADPH + H(+) [RHEA:24284]
Step 3 of 5: homoserine dehydrogenase (EC 1.1.1.3). Genes: hom (FRACA_260033, A0A2I2KSF1)
  L-homoserine + NAD(+) = L-aspartate 4-semialdehyde + NADH + H(+) [RHEA:15757]
  L-homoserine + NADP(+) = L-aspartate 4-semialdehyde + NADPH + H(+) [RHEA:15761]
Step 4 of 5: homoserine kinase (EC 2.7.1.39). Genes: thrB (FRACA_260035, A0A2I2KSE4)
  L-homoserine + ATP = O-phospho-L-homoserine + ADP + H(+) [RHEA:13985]
Step 5 of 5: threonine synthase (EC 4.2.3.1). Genes: thrC (FRACA_260034, A0A2I2KSD3)
  O-phospho-L-homoserine + H2O = L-threonine + phosphate [RHEA:10840]
